simple coumarins biosynthesis

Organism: Zea mays Tzi8
Source: MaizeGDB_E2P2_Tzi8 E2P2 pathway table (computationally predicted pathway/genome database)

Identifier: PWY-5868
Synonyms: coumarin biosynthesis
Pathway class: Coumarins Biosynthesis
Evidence in the reference record: experimental

Summary (from the reference record of this pathway):
Coumarins (1,2-benzopyrones) are a large group of naturally occurring secondary metabolites ubiquitously present in higher plants. Over 1000 such compounds have already been described. Coumarins are endowed with diverse biological activities and used in various therapeutic fields such as treatment of multiple sclerosis [PMID 9804693], T cell lymphoma [PMID 14609767], multi drug resistant tumor [PMID 15999537], organ transplant [PMID 15471907] and in the treatment of nicotine addiction [PMID 15735609]. Coumarins are further sub classified in to four major groups namely 1. Simple Coumarins 2. Furano Coumarins 3. Pyranocoumarins 4. Phenyl Coumarins Simple Coumarins These are compounds wide spread in plants. Some of the common example of this category of Coumarins includes coumarin, umbelliferone, herniarin, scopoletin and esculetin.

Reactions in order:
1. 4-coumarate + coenzyme A + ATP => (E)-4-coumaroyl-CoA + AMP + diphosphate (EC 6.2.1.12; 4-COUMARATE--COA-LIGASE-RXN)
   enzyme: 4-coumarate--CoA ligase, encoded by Zm00042ab002700, Zm00042ab004770, Zm00042ab041590, Zm00042ab184730, Zm00042ab195920, Zm00042ab243670, Zm00042ab312100, Zm00042ab392790, Zm00042ab398810, Zm00042ab407120, Zm00042ab421970
2. shikimate + (E)-4-coumaroyl-CoA => 4-coumaroylshikimate + coenzyme A (EC 2.3.1.133; 2.3.1.133-RXN)
   enzyme: shikimate O-hydroxycinnamoyltransferase, encoded by Zm00042ab039760, Zm00042ab079380, Zm00042ab100520, Zm00042ab127120, Zm00042ab127140, Zm00042ab127150, Zm00042ab128160, Zm00042ab128170, Zm00042ab193970, Zm00042ab257740, Zm00042ab268500, Zm00042ab280250, Zm00042ab391590
3. 4-coumaroylshikimate + NADPH + dioxygen + H+ => 5-O-caffeoylshikimate + NADP+ + H2O (EC 1.14.13.36; RXN-2581)
   no enzyme is linked to this step in the database
4. 5-O-caffeoylshikimate => caffeate (RXN-9266)
   no enzyme is linked to this step in the database
5. caffeate => a demethylated methyl acceptor + 2-hydroxycaffeate (RXN-9267)
   no enzyme is linked to this step in the database
6. 2-hydroxycaffeate => esculetin (RXN-9268)
   no enzyme is linked to this step in the database
7. 4-coumarate => 2,4-dihydroxycinnamate (RXN-9260)
   no enzyme is linked to this step in the database
8. 2,4-dihydroxycinnamate => umbelliferone (RXN-9261)
   no enzyme is linked to this step in the database
9. umbelliferone => esculetin (RXN-9262)
   no enzyme is linked to this step in the database
10. S-adenosyl-L-methionine + esculetin => a demethylated methyl acceptor + scopoletin + S-adenosyl-L-homocysteine (RXN-9263)
   no enzyme is linked to this step in the database
   follows step 6
11. scopoletin => a demethylated methyl acceptor + scoparone (RXN-9272)
   no enzyme is linked to this step in the database
12. S-adenosyl-L-methionine + trans-caffeate => H+ + ferulate + S-adenosyl-L-homocysteine (EC 2.1.1.68; RXN-1104)
   enzyme: caffeate O-methyltransferase, encoded by Zm00042ab178340
   follows step 4
13. ferulate => 2-hydroxyferulate (RXN-9269)
   no enzyme is linked to this step in the database
14. 2-hydroxyferulate => scopoletin (RXN-9270)
   no enzyme is linked to this step in the database
15. scopoletin => ayapin (RXN-9273)
   no enzyme is linked to this step in the database
   follows step 10
16. esculetin => a demethylated methyl acceptor + isoscopoletin (RXN-9289)
   no enzyme is linked to this step in the database
   follows step 6
17. umbelliferone => a demethylated methyl acceptor + herniarin (RXN-9264)
   no enzyme is linked to this step in the database
   follows step 8
18. herniarin => isoscopoletin (RXN-9265)
   no enzyme is linked to this step in the database
19. isoscopoletin => ayapin (RXN-9274)
   no enzyme is linked to this step in the database
   follows step 16
20. isoscopoletin => a demethylated methyl acceptor + scoparone (RXN-9271)
   no enzyme is linked to this step in the database
   follows step 18

Genes (25): Zm00042ab002700, Zm00042ab004770, Zm00042ab041590, Zm00042ab184730, Zm00042ab195920, Zm00042ab243670, Zm00042ab312100, Zm00042ab392790, Zm00042ab398810, Zm00042ab407120, Zm00042ab421970, Zm00042ab039760, Zm00042ab079380, Zm00042ab100520, Zm00042ab127120, Zm00042ab127140, Zm00042ab127150, Zm00042ab128160, Zm00042ab128170, Zm00042ab193970, Zm00042ab257740, Zm00042ab268500, Zm00042ab280250, Zm00042ab391590, Zm00042ab178340
